A KEGG organism pathway
Organism: Ehrlichia chaffeensis Liberty (Prokaryotes > Bacteria > Alphaproteobacteria > Ehrlichia)
Projected from a reference pathway through KEGG orthologs, so not all of it need apply to this organism.

Interactions and regulation (reference wiring, genes placed by orthology)
- Key: -> activation, -| inhibition, => induced expression, =| repressed expression, --- binding, -+- dissociation, ..> indirect effect, -/- lost interaction, ... state change.
- Orthophosphate is linked to the complex of pstB + ECHLIB_0632 [pstA] + pstC + ECHLIB_0181 [pstS] (relation type not given)
- Fe3+ is linked to the complex of ECHLIB_0298 [afuC] + ECHLIB_0185 [afuB] + futA1 (relation type not given)
- Lipoprotein is linked to the complex of ECHLIB_0919 [lolD] + ECHLIB_0967 [lolC_E_F] (relation type not given)
- Heme is linked to the complex of ccmA + ECHLIB_1015 [ccmB] + ccmC (relation type not given)
- Phospholipid is linked to the complex of ECHLIB_1000 [mlaF] + ECHLIB_1001 [mlaE] + ECHLIB_1012 [mlaC] + ECHLIB_0911 [mlaD] (relation type not given)
- Zinc cation is linked to the complex of ECHLIB_0302 [znuC] + ECHLIB_0608 [znuB] + ECHLIB_0301 [znuA] (relation type not given)

Genes
- futA1 (ECHLIB_0905): iron uptake protein A1 [K02012]
- ECHLIB_0185: binding--dependent transport system inner membrane component family protein [K02011]
- ECHLIB_0298: ABC transporter family protein [K02010; EC 7.2.2.7]
- ECHLIB_1012: toluene tolerance, Ttg2 family protein [K07323]
- ECHLIB_0911: mce related family protein [K02067]
- ECHLIB_1001: permease family protein [K02066]
- ECHLIB_1000: ABC transporter family protein [K02065]
- ECHLIB_0181: PBP superfamily domain protein [K02040]
- pstC (ECHLIB_0176): phosphate ABC transporter, permease protein PstC [K02037]
- ECHLIB_0632: binding--dependent transport system inner membrane component family protein [K02038]
- pstB (ECHLIB_0681): phosphate ABC transporter, ATP-binding protein [K02036; EC 7.3.2.1]
- ECHLIB_0301: periplasmic solute binding family protein [K09815]
- ECHLIB_0608: ABC 3 transport family protein [K09816]
- ECHLIB_0302: ABC transporter family protein [K09817; EC 7.2.2.20]
- ECHLIB_0967: liporeleasing system, transmembrane , LolC/E family protein [K09808]
- ECHLIB_0919: ABC transporter family protein [K09810; EC 7.6.2.-]
- ccmC (ECHLIB_0791): heme exporter CcmC family protein [K02195]
- ECHLIB_1015: ccmB family protein [K02194]
- ccmA (ECHLIB_0816): heme ABC exporter, ATP-binding protein CcmA [K02193; EC 7.6.2.5]
- ECHLIB_0735: type I secretion system ATPase family protein [K12536]

This pathway is ABC transporters - Ehrlichia chaffeensis Liberty.
KEGG pathway echl02010
Class: Environmental Information Processing > Membrane transport
